Organism: Oryza rufipogon
Source: PlantRegMap
Method: promoter scan with the factor's binding motif, no further support

Genes with the motif in their promoter (936):
ORUFI06G21260, ORUFI09G03080, ORUFI12G06230, ORUFI10G05000, EPlORUG00000002758, ORUFI04G06800, ORUFI07G19510, ORUFI12G16680, ORUFI01G30990, ORUFI12G11930, ORUFI03G17520, ORUFI02G33940, ORUFI02G23840, EPlORUG00000001511, ORUFI02G00380, ORUFI01G16810, ORUFI04G05750, ORUFI07G12680, ORUFI11G09700, ORUFI05G24500, ORUFI07G05000, EPlORUG00000003072, ORUFI07G22490, ORUFI09G01940, ORUFI08G17920,
ORUFI01G03410, EPlORUG00000001514, ORUFI04G26400, ORUFI11G08070, ORUFI01G04030, ORUFI01G36530, ORUFI06G04610, ORUFI11G25750, ORUFI09G09150, ORUFI11G25180, ORUFI05G22130, ORUFI04G30340, ORUFI08G03760, ORUFI08G17760, ORUFI08G25430, EPlORUG00000001303, ORUFI11G15870, ORUFI08G15690, EPlORUG00000002835, ORUFI10G05140, ORUFI11G04540, ORUFI11G08810, ORUFI07G12990, ORUFI02G20150, ORUFI06G22550,
ORUFI04G28740, ORUFI01G34890, ORUFI07G07290, EPlORUG00000001538, ORUFI11G21860, ORUFI06G05720, ORUFI01G38000, ORUFI12G16450, ORUFI01G10990, ORUFI01G28620, EPlORUG00000002995, ORUFI04G05470, ORUFI04G08290, ORUFI12G21520, ORUFI04G17830, ORUFI06G17830, ORUFI02G18320, ORUFI03G16160, ORUFI06G03070, ORUFI03G14190, EPlORUG00000002540, ORUFI07G22460, ORUFI05G06730, ORUFI05G17090, ORUFI09G04050,
ORUFI01G40550, ORUFI03G26400, ORUFI03G11720, ORUFI03G31100, ORUFI10G20220, ORUFI01G00020, ORUFI03G17670, ORUFI01G28060, EPlORUG00000000527, ORUFI09G20320, EPlORUG00000002761, ORUFI11G08400, ORUFI11G01680, ORUFI08G01940, ORUFI07G24780, ORUFI07G10980, ORUFI11G06320, ORUFI06G16180, ORUFI08G00560, EPlORUG00000001090, ORUFI05G04860, ORUFI12G14480, ORUFI07G15680, EPlORUG00000002969, EPlORUG00000003140,
ORUFI10G08350, ORUFI01G09190, ORUFI04G24260, ORUFI12G07720, ORUFI06G07310, ORUFI03G38950, ORUFI04G09200, ORUFI03G01690, ORUFI04G02350, ORUFI06G14790, ORUFI05G08060, ORUFI01G11470, ORUFI02G18680, ORUFI09G06740, ORUFI06G04630, ORUFI08G14930, ORUFI11G06060, ORUFI08G20250, ORUFI12G12370, ORUFI02G27740, ORUFI04G05350, ORUFI09G12740, ORUFI08G19680, ORUFI02G14900, ORUFI04G15380,
ORUFI05G03070, ORUFI06G21110, ORUFI07G15040, ORUFI02G26210, ORUFI05G29120, ORUFI03G31090, ORUFI01G31400, ORUFI05G05790, EPlORUG00000002661, ORUFI11G10480, ORUFI08G18680, ORUFI03G31260, ORUFI04G03220, ORUFI09G21040, ORUFI06G00180, ORUFI02G34050, ORUFI06G25210, ORUFI12G18170, ORUFI04G18040, ORUFI03G06790, EPlORUG00000001120, ORUFI03G35660, ORUFI02G32300, ORUFI05G16000, ORUFI01G01890,
ORUFI02G27300, ORUFI09G19030, ORUFI12G18300, ORUFI12G05000, ORUFI05G00760, ORUFI03G25800, ORUFI02G31810, ORUFI12G04690, ORUFI06G05900, ORUFI05G01980, ORUFI05G04900, ORUFI08G02440, ORUFI09G12840, EPlORUG00000000034, ORUFI07G15470, ORUFI10G08240, ORUFI12G17460, ORUFI03G10480, ORUFI12G18880, EPlORUG00000001554, ORUFI04G24820, ORUFI07G12320, ORUFI03G27310, ORUFI12G14540, ORUFI11G09950,
EPlORUG00000002780, ORUFI01G16370, ORUFI02G06310, ORUFI04G08020, ORUFI02G13030, EPlORUG00000002991, ORUFI02G01500, ORUFI07G02150, ORUFI07G15750, ORUFI02G28610, ORUFI04G21130, ORUFI08G09910, ORUFI06G03340, ORUFI03G36730, ORUFI03G28780, EPlORUG00000001547, ORUFI01G17090, EPlORUG00000001352, ORUFI08G17470, ORUFI06G04470, ORUFI08G11690, ORUFI01G18250, ORUFI01G08790, ORUFI03G32170, ORUFI07G21520,
ORUFI04G02340, ORUFI01G40450, EPlORUG00000002383, ORUFI06G20620, EPlORUG00000001401, ORUFI03G02840, ORUFI12G02040, EPlORUG00000001519, ORUFI01G14890, ORUFI08G21740, ORUFI11G11960, ORUFI05G20330, ORUFI03G02680, ORUFI02G28540, ORUFI01G01360, ORUFI01G36600, EPlORUG00000003177, ORUFI03G30650, ORUFI06G18070, ORUFI11G22880, ORUFI08G04190, ORUFI04G30700, ORUFI03G08970, ORUFI02G34310, ORUFI05G26540,
ORUFI02G31410, ORUFI12G14490, ORUFI10G17410, ORUFI08G22750, ORUFI12G13500, ORUFI01G07080, ORUFI10G05960, ORUFI02G05580, ORUFI11G23410, ORUFI12G19080, ORUFI10G00550, ORUFI03G14050, ORUFI06G29260, ORUFI07G00590, ORUFI05G09860, ORUFI12G09230, EPlORUG00000001111, ORUFI03G27420, ORUFI01G44430, ORUFI02G13740, EPlORUG00000001887, ORUFI01G09500, ORUFI07G27890, ORUFI03G30860, ORUFI12G19760,
ORUFI03G14540, ORUFI08G02000, ORUFI09G19240, ORUFI02G31950, ORUFI01G44060, ORUFI01G35890, EPlORUG00000002603, ORUFI12G22400, ORUFI04G08740, ORUFI06G02090, ORUFI10G16200, ORUFI12G10880, ORUFI03G21350, ORUFI07G01680, ORUFI03G22470, ORUFI10G09950, ORUFI07G11950, ORUFI01G05280, ORUFI09G14760, ORUFI09G04110, ORUFI03G20770, ORUFI01G06780, ORUFI05G23330, ORUFI01G31740, ORUFI06G21780,
ORUFI07G19590, ORUFI06G18470, ORUFI10G10440, ORUFI07G17190, ORUFI03G42490, ORUFI10G15600, ORUFI04G08380, ORUFI08G18810, ORUFI07G02850, ORUFI08G21890, ORUFI04G14460, ORUFI05G05620, ORUFI01G32580, ORUFI01G23980, ORUFI01G01850, ORUFI06G22570, ORUFI01G29050, ORUFI06G10800, ORUFI08G22140, ORUFI04G12840, ORUFI06G09880, ORUFI08G17580, ORUFI12G18470, ORUFI07G02190, ORUFI01G29980,
ORUFI03G39010, ORUFI07G12690, ORUFI08G24880, EPlORUG00000000025, ORUFI07G10870, ORUFI07G23510, ORUFI03G27390, ORUFI01G42170, ORUFI05G24240, ORUFI12G08000, EPlORUG00000000787, ORUFI10G08930, ORUFI09G03750, ORUFI11G10370, ORUFI02G20160, ORUFI05G04170, ORUFI05G02300, ORUFI05G07240, ORUFI05G08360, ORUFI04G26390, ORUFI10G18090, ORUFI01G23390, ORUFI04G07220, ORUFI03G05850, EPlORUG00000002841,
ORUFI10G14250, EPlORUG00000000573, ORUFI06G24220, ORUFI12G08950, ORUFI01G00640, ORUFI05G19390, ORUFI08G11580, ORUFI05G09890, ORUFI05G05760, EPlORUG00000000957, ORUFI11G15230, EPlORUG00000002422, ORUFI09G17670, ORUFI10G21150, ORUFI04G15480, EPlORUG00000001320, ORUFI07G16010, ORUFI06G17060, ORUFI10G05920, EPlORUG00000002562, ORUFI04G16590, ORUFI10G20670, ORUFI06G23970, EPlORUG00000000672, ORUFI12G17550,
ORUFI08G16720, ORUFI04G18880, ORUFI11G18380, ORUFI01G36550, ORUFI09G20930, ORUFI02G03280, ORUFI05G09590, ORUFI07G22960, ORUFI08G07810, ORUFI05G10040, ORUFI05G27760, ORUFI05G24230, ORUFI07G12290, ORUFI06G03880, ORUFI10G02570, ORUFI11G10030, EPlORUG00000003165, ORUFI12G19320, EPlORUG00000002543, ORUFI07G04870, ORUFI01G18740, ORUFI02G01070, ORUFI01G28350, ORUFI08G02290, ORUFI10G08490,
ORUFI04G01060, ORUFI01G23230, ORUFI01G01840, ORUFI12G05750, ORUFI08G23540, ORUFI03G31250, ORUFI07G28450, ORUFI05G00620, ORUFI03G15070, ORUFI03G28560, ORUFI03G29420, ORUFI02G26930, ORUFI05G01180, ORUFI07G08160, ORUFI12G06690, ORUFI02G16660, ORUFI05G23650, ORUFI09G07130, ORUFI01G16820, ORUFI06G21900, ORUFI03G39290, ORUFI05G00570, ORUFI08G25700, ORUFI03G15780, ORUFI10G11000,
EPlORUG00000002753, ORUFI12G18690, ORUFI02G09400, ORUFI12G06850, ORUFI05G25420, ORUFI06G17160, ORUFI12G06260, ORUFI11G08900, EPlORUG00000001524, ORUFI06G02550, ORUFI04G00830, ORUFI07G14020, ORUFI02G28130, ORUFI03G39040, ORUFI12G17170, ORUFI11G22720, ORUFI03G09000, ORUFI06G06580, ORUFI08G15270, ORUFI08G20620, ORUFI03G10440, ORUFI06G07950, ORUFI01G25480, ORUFI09G02220, ORUFI12G06980,
ORUFI08G01660, ORUFI06G07940, ORUFI12G05480, ORUFI01G18780, ORUFI02G05450, ORUFI06G21500, ORUFI01G02360, EPlORUG00000002845, EPlORUG00000002633, ORUFI06G15450, ORUFI02G29150, ORUFI05G11690, ORUFI02G33340, ORUFI08G04850, ORUFI04G20260, ORUFI08G08500, ORUFI01G47220, ORUFI01G42030, ORUFI03G08380, ORUFI02G00430, ORUFI09G04470, ORUFI07G13970, ORUFI07G16380, ORUFI06G20360, ORUFI05G27970,
ORUFI07G18950, ORUFI01G36120, ORUFI10G13110, EPlORUG00000001755, EPlORUG00000001269, EPlORUG00000003045, ORUFI12G15070, EPlORUG00000002718, ORUFI05G10730, EPlORUG00000002424, ORUFI11G05170, ORUFI01G11690, EPlORUG00000000938, ORUFI01G31450, ORUFI03G02290, ORUFI03G38850, ORUFI05G07470, ORUFI02G14030, ORUFI03G08160, ORUFI03G21490, ORUFI01G47510, ORUFI09G02810, ORUFI09G04680, ORUFI03G25630, ORUFI10G13330,
ORUFI10G21110, ORUFI03G20320, ORUFI09G14970, ORUFI04G02330, ORUFI10G00190, ORUFI01G48890, EPlORUG00000000929, ORUFI09G20330, ORUFI06G11530, ORUFI05G12680, ORUFI02G25110, ORUFI01G29340, ORUFI01G35980, ORUFI03G34350, ORUFI01G09110, ORUFI12G10310, ORUFI02G06290, ORUFI11G23530, ORUFI01G37340, ORUFI03G10630, ORUFI07G10310, ORUFI07G10220, ORUFI06G26780, EPlORUG00000000903, ORUFI03G21780,
ORUFI01G00210, EPlORUG00000001536, ORUFI11G11450, ORUFI03G21720, ORUFI05G15630, ORUFI02G12090, ORUFI01G18850, ORUFI06G22280, ORUFI01G00800, ORUFI05G10370, ORUFI02G35980, ORUFI02G06530, ORUFI02G02320, ORUFI02G24150, ORUFI08G12580, ORUFI04G04100, ORUFI01G49060, ORUFI04G00540, ORUFI11G04510, ORUFI06G25610, ORUFI01G16830, ORUFI09G05330, ORUFI04G32010, EPlORUG00000002681, ORUFI02G05060,
ORUFI03G41730, ORUFI12G21260, ORUFI11G14040, ORUFI05G13040, ORUFI05G25410, ORUFI05G14620, ORUFI01G48570, ORUFI11G20680, ORUFI11G01590, ORUFI03G21180, ORUFI02G02430, ORUFI11G17130, ORUFI02G19660, ORUFI03G22660, EPlORUG00000000423, ORUFI06G23880, ORUFI02G07340, ORUFI11G24410, ORUFI12G11700, ORUFI03G20270, ORUFI11G01700, ORUFI07G24790, ORUFI01G09260, ORUFI01G27020, ORUFI08G24930,
EPlORUG00000002685, ORUFI11G19770, ORUFI01G24850, ORUFI11G18900, ORUFI10G15120, ORUFI10G09530, ORUFI08G01760, ORUFI04G16270, ORUFI06G08440, ORUFI08G02240, ORUFI12G07390, ORUFI01G09850, EPlORUG00000003040, EPlORUG00000000930, ORUFI06G25630, ORUFI04G02590, ORUFI07G00660, ORUFI03G03370, ORUFI07G23770, ORUFI08G04840, ORUFI10G21050, ORUFI05G07860, ORUFI02G26950, ORUFI12G11410, ORUFI11G15150,
ORUFI09G00130, ORUFI08G14940, ORUFI10G12900, ORUFI05G04890, ORUFI01G26570, ORUFI05G22590, ORUFI01G22550, ORUFI03G23970, ORUFI01G18000, ORUFI04G15400, ORUFI11G24110, ORUFI01G28920, ORUFI05G26220, ORUFI12G10860, ORUFI08G00550, EPlORUG00000001032, ORUFI02G15150, ORUFI07G09370, ORUFI04G22500, ORUFI01G49050, ORUFI03G18970, ORUFI06G27230, ORUFI07G12200, ORUFI12G03010, ORUFI03G27000,
EPlORUG00000001444, ORUFI09G00720, ORUFI03G08110, ORUFI09G01600, ORUFI02G18040, ORUFI11G07090, ORUFI01G28310, ORUFI10G17400, ORUFI04G06250, ORUFI02G11270, ORUFI03G18080, ORUFI10G07530, ORUFI08G08660, ORUFI02G00220, ORUFI03G29620, ORUFI08G22460, ORUFI09G22140, ORUFI12G20460, ORUFI04G08210, ORUFI08G13000, ORUFI07G23150, ORUFI11G00460, ORUFI06G03490, ORUFI10G18750, ORUFI04G18800,
ORUFI01G04100, ORUFI01G40730, ORUFI02G27970, ORUFI09G01990, ORUFI11G20640, ORUFI01G10980, ORUFI09G19600, ORUFI03G25790, ORUFI12G18850, ORUFI05G07110, ORUFI11G22750, ORUFI02G25610, ORUFI07G08290, ORUFI01G23110, ORUFI12G21400, ORUFI02G36910, ORUFI01G17150, ORUFI05G17790, ORUFI01G23190, ORUFI03G32690, ORUFI02G24140, ORUFI02G22270, EPlORUG00000000421, ORUFI10G17690, EPlORUG00000003026,
ORUFI04G15990, EPlORUG00000002784, ORUFI08G03950, ORUFI01G01400, ORUFI02G25690, ORUFI12G12330, ORUFI03G29540, ORUFI07G19850, ORUFI02G05360, ORUFI03G16810, ORUFI04G22860, ORUFI02G33470, ORUFI07G09300, ORUFI02G09990, ORUFI09G10960, ORUFI01G16970, ORUFI05G27050, ORUFI07G20060, ORUFI07G14560, ORUFI01G25890, ORUFI07G04040, ORUFI12G11320, ORUFI07G08260, ORUFI01G16800, ORUFI03G36000,
EPlORUG00000000326, ORUFI11G11070, ORUFI08G07140, ORUFI07G16060, ORUFI07G08230, ORUFI12G18610, ORUFI07G18080, ORUFI12G18460, ORUFI08G22190, ORUFI01G00200, ORUFI05G25320, ORUFI02G16460, ORUFI03G33050, ORUFI11G16350, ORUFI05G04700, ORUFI04G05230, ORUFI08G06980, ORUFI07G20160, ORUFI08G19260, ORUFI04G04540, ORUFI12G12590, ORUFI11G08910, ORUFI02G09190, ORUFI03G08020, ORUFI09G17820,
EPlORUG00000002609, EPlORUG00000000027, ORUFI02G39510, ORUFI07G09660, ORUFI03G08150, ORUFI01G15110, ORUFI01G35930, ORUFI01G46970, ORUFI06G21960, ORUFI08G07120, ORUFI03G27340, ORUFI04G01370, ORUFI01G47480, ORUFI01G03990, ORUFI04G00820, ORUFI02G35510, ORUFI07G20280, ORUFI05G12980, EPlORUG00000000247, ORUFI07G12560, EPlORUG00000000449, EPlORUG00000002960, ORUFI10G09980, ORUFI02G15910, ORUFI02G10720,
ORUFI11G18930, ORUFI02G20520, ORUFI08G22020, ORUFI03G42500, ORUFI10G20050, ORUFI03G41220, EPlORUG00000002811, ORUFI01G37810, ORUFI06G17280, ORUFI04G05930, ORUFI05G11630, ORUFI07G06060, ORUFI12G02650, ORUFI12G09340, ORUFI01G12270, EPlORUG00000000535, ORUFI03G31610, ORUFI06G03110, ORUFI04G07000, ORUFI01G33670, ORUFI03G16850, ORUFI12G14440, ORUFI03G21310, ORUFI03G25200, ORUFI12G18210,
ORUFI12G19110, ORUFI10G16700, EPlORUG00000000826, ORUFI11G06800, ORUFI10G02560, ORUFI10G18160, ORUFI12G12880, ORUFI03G15340, ORUFI01G08580, ORUFI06G08490, ORUFI02G05230, ORUFI03G40860, EPlORUG00000001808, ORUFI09G22080, ORUFI02G14930, ORUFI01G20810, ORUFI07G04320, ORUFI02G32760, ORUFI08G17460, ORUFI03G30770, ORUFI11G16960, ORUFI09G04230, ORUFI01G11600, ORUFI03G43440, ORUFI03G33760,
ORUFI08G17390, ORUFI11G13190, EPlORUG00000000320, ORUFI02G29740, ORUFI11G25610, ORUFI04G07310, ORUFI04G14170, ORUFI07G14550, ORUFI11G02800, ORUFI06G21270, ORUFI08G06650, ORUFI08G06200, ORUFI06G07450, EPlORUG00000002744, ORUFI06G29630, ORUFI08G12520, ORUFI02G12160, ORUFI08G15350, ORUFI04G27060, ORUFI01G20320, ORUFI12G03070, ORUFI04G08510, ORUFI11G09900, ORUFI08G24300, ORUFI02G13760,
ORUFI04G13780, ORUFI06G03400, ORUFI02G04660, ORUFI07G27610, ORUFI01G11580, ORUFI11G16810, ORUFI03G27480, ORUFI10G07380, ORUFI02G25920, EPlORUG00000000218, ORUFI07G07670, ORUFI07G21450, ORUFI09G04570, ORUFI01G00770, ORUFI06G05340, ORUFI11G20520, ORUFI04G10180, ORUFI08G20070, ORUFI12G03220, ORUFI05G08750, ORUFI01G30540, ORUFI10G08150, ORUFI06G04880, ORUFI03G29990, ORUFI01G27420,
ORUFI08G08480, ORUFI05G24180, ORUFI07G12900, ORUFI04G01330, ORUFI05G10630, ORUFI10G02200, ORUFI09G07740, ORUFI12G11740, ORUFI05G16130, ORUFI01G48580, ORUFI04G03790, ORUFI07G11130, ORUFI10G08950, ORUFI05G19550, ORUFI10G14200, EPlORUG00000002689, ORUFI12G20420, ORUFI08G20590, EPlORUG00000003103, EPlORUG00000002585, ORUFI02G39550, EPlORUG00000001765, ORUFI01G24410, ORUFI08G09890, ORUFI11G17160,
EPlORUG00000002849, ORUFI10G12650, EPlORUG00000000612, ORUFI09G04560, ORUFI01G47810, ORUFI03G42950, ORUFI07G13160, EPlORUG00000001806, ORUFI09G07600, ORUFI06G10970, ORUFI04G03360, EPlORUG00000002928, ORUFI02G03810, ORUFI03G40080, EPlORUG00000000213, ORUFI01G21190, ORUFI03G16400, ORUFI10G07490, ORUFI03G34520, ORUFI02G13090, ORUFI04G01120, ORUFI02G01000, ORUFI02G31940, ORUFI03G39680, ORUFI04G11430,
ORUFI01G23940, ORUFI01G49070, ORUFI01G17480, ORUFI08G12830, ORUFI11G20650, ORUFI08G03310, ORUFI03G38630, ORUFI03G39300, ORUFI08G20040, ORUFI04G02600, ORUFI02G15210, ORUFI02G29240, ORUFI08G16790, ORUFI03G08680, ORUFI06G06170, ORUFI07G04840, ORUFI07G22760, ORUFI07G20080, ORUFI09G19320, ORUFI02G18560, ORUFI06G27150, ORUFI12G06380, ORUFI03G04050, ORUFI06G04410, ORUFI07G21150,
ORUFI02G12150, ORUFI03G32020, ORUFI11G03790, ORUFI09G03100, ORUFI12G00370, ORUFI02G15000, ORUFI11G16850, ORUFI10G09370, ORUFI04G12320, EPlORUG00000001878, EPlORUG00000001350, ORUFI08G07130, ORUFI10G07330, ORUFI07G21990, ORUFI08G13110, ORUFI08G09270, ORUFI12G18480, ORUFI01G47730, ORUFI11G08210, ORUFI01G16640, ORUFI06G19450, ORUFI08G14910, ORUFI11G07120, ORUFI01G43440, ORUFI03G41400,
ORUFI08G12090, ORUFI09G04530, ORUFI01G05120, ORUFI01G43050, ORUFI01G23590, ORUFI07G16190, EPlORUG00000003048, ORUFI01G45360, ORUFI02G08480, ORUFI09G02200, ORUFI05G26830

Regulon: ORUFI10G19730 targets
